Protein sumoylation in Drosophila busckii

Class: Protein modification. Proteins placed by automatic annotation (unreviewed entries).

Other members. Genes: Dbus_chr2Rg1931 (A0A0M4EE86), Dbus_chrXg1034 (A0A0M4EJA7), Dbus_chr3Lg596 (A0A0M4END0)
